Path2Models BMID000000141450: Propanoate metabolism
Organism: Alteromonas sp. (strain SN2)
25 reactions and 37 genes.
The model assigns no subsystems; reactions are grouped by the KEGG pathway of their KEGG reaction, so a group may be only a fragment of its pathway. Arrows are two-way because the pipeline did not curate directions.

- CoA + acetoacetyl-CoA(4-) <-> 2 acetyl-CoA(4-) in the intracellular. Acetyl-CoA:acetyl-CoA C-acetyltransferase (EC 2.3.1.16, 2.3.1.9), encoded by AMBT_RS06395 [ambt_06580] or AMBT_RS10045 [ambt_10270]. KEGG R00238.
- CoA + 3-oxopropanoate + NAD(+) <-> NADH(2-) + CO(2) + acetyl-CoA(4-) in the intracellular. 3-Oxopropanoate:NAD+ oxidoreductase (decarboxylating, CoA-acetylating) (EC 1.2.1.-, 1.2.1.18, 1.2.1.27), encoded by AMBT_RS18005 [ambt_18370] or AMBT_RS18175 [ambt_18540] or MetaCyc_GHV1_3677_MONOMER or MetaCyc_GHV1_3711_MONOMER. KEGG R00705.
- CO(2) + acetyl-CoA(4-) + NADPH <-> CoA + 3-oxopropanoate + NADP(+) in the intracellular. 3-Oxopropanoate:NADP+ oxidoreductase (decarboxylating, CoA-acetylating) (EC 1.2.1.-, 1.2.1.18), encoded by AMBT_RS18005 [ambt_18370] or AMBT_RS18175 [ambt_18540]. KEGG R00706.
- 3-oxopropanoate + L-alanine zwitterion <-> beta-alanine zwitterion + pyruvate in the intracellular. L-Alanine:3-oxopropanoate aminotransferase (EC 2.6.1.18), encoded by aptA [ambt_18375] or MetaCyc_GHV1_3678_MONOMER. KEGG R00907.
- 3-oxopropanoate + L-glutamate <-> beta-alanine zwitterion + 2-oxoglutarate in the intracellular. beta-alanine:2-oxoglutarate aminotransferase (EC 2.6.1.19, 2.6.1.55), encoded by aptA [ambt_18375]. KEGG R00908.
- pyruvate + succinate(2-) <-> (2S,3R)-3-hydroxybutane-1,2,3-tricarboxylate in the intracellular. (2S,3R)-3-hydroxybutane-1,2,3-tricarboxylate pyruvate-lyase (succinate-forming) (EC 4.1.3.30), encoded by prpB [ambt_01730] or MetaCyc_GHV1_355_MONOMER. KEGG R00409.
- (2S,3R)-3-hydroxybutane-1,2,3-tricarboxylate <-> (Z)-but-2-ene-1,2,3-tricarboxylate + H2O in the intracellular. (2S,3R)-3-Hydroxybutane-1,2,3-tricarboxylate hydro-lyase (EC 4.2.1.99), encoded by acnB [ambt_14830] or AMBT_RS14615 [ambt_14840]. KEGG R04425.
- H(+) + malonyl-CoA(5-) + NADPH <-> CoA + 3-oxopropanoate + NADP(+) in the intracellular. 3-oxopropanoate:NADP+ oxidoreductase (CoA-malonylating) (EC 1.2.1.-, 1.2.1.18, 1.2.1.75), encoded by AMBT_RS18005 [ambt_18370] or AMBT_RS18175 [ambt_18540]. KEGG R00740.
- H(+) + NADH(2-) + 3-oxopropanoate <-> NAD(+) + 3-hydroxypropanoate in the intracellular. 3-hydroxypropanoate:NAD+ oxidoreductase (EC 1.1.1.59), encoded by MetaCyc_GHV1_987_MONOMER. KEGG R01608.
- H(+) + CoA + 3-hydroxypropanoate <-> 3-hydroxypropanoyl-CoA(4-) + H2O in the intracellular. R03158 (EC 3.1.2.4), no gene assigned. KEGG R03158.
- H2O + acryloyl-CoA(4-) <-> 3-hydroxypropanoyl-CoA(4-) in the intracellular. 3-Hydroxypropionyl-CoA hydro-lyase (EC 4.2.1.116, 4.2.1.17), encoded by AMBT_RS03315 [ambt_03365] or AMBT_RS04845 [ambt_04880] or fadJ [ambt_12355] or fadB [ambt_15565] or MetaCyc_GHV1_2304_MONOMER. KEGG R03045.
- CoA + NAD(+) + (S)-methylmalonate semialdehyde <-> NADH(2-) + CO(2) + propionyl-CoA(4-) in the intracellular. (S)-Methylmalonate semialdehyde:NAD+ oxidoreductase (CoA-propanoylating) (EC 1.2.1.27), encoded by AMBT_RS18005 [ambt_18370] or AMBT_RS18175 [ambt_18540]. KEGG R00935.
- H(+) + NADH(2-) + (R)-methylmalonyl-CoA(5-) <-> CoA + NAD(+) + (S)-methylmalonate semialdehyde in the intracellular. 3-Oxopropanoate:NAD+ oxidoreductase (decarboxylating, CoA-acetylating) (EC 1.2.1.18), encoded by AMBT_RS18005 [ambt_18370] or AMBT_RS18175 [ambt_18540]. KEGG R03381.
- H(+) + NADH(2-) + propanal <-> propan-1-ol + NAD(+) in the intracellular. Propane-1,3-diol:NAD+ 1-oxidoreductase (EC 1.1.1.1, 1.1.1.202), encoded by MetaCyc_GHV1_397_MONOMER or MetaCyc_GHV1_987_MONOMER or MetaCyc_GHV1_1376_MONOMER or MetaCyc_GHV1_4025_MONOMER. KEGG R02377.
- CoA + propanoyl phosphate <-> propionyl-CoA(4-) + phosphate in the intracellular. propanoyl-CoA:phosphate propanoyltransferase (EC 2.3.1.8, 2.3.1.n10), encoded by pta [ambt_11425]. KEGG R00921.
- H(+) + AMP + propionyl-CoA(4-) <-> CoA + propanoyl-AMP(1-) in the intracellular. Propionyladenylate:CoA propionyltransferase (EC 6.2.1.1, 6.2.1.17), encoded by AMBT_RS11235 [ambt_11490] or acs [ambt_00275]. KEGG R00926.
- H(+) + ATP + propionate <-> diphosphate(3-) + propanoyl-AMP(1-) in the intracellular. ATP:propanoate adenylyltransferase (EC 2.8.3.1, 6.2.1.1, 6.2.1.17), encoded by AMBT_RS11235 [ambt_11490] or acs [ambt_00275]. KEGG R01354.
- H2O + oxaloacetate + propionyl-CoA(4-) <-> H(+) + (2R,3S)-2-methylcitrate + CoA in the intracellular. propanoyl-CoA:oxaloacetate C-propanoyltransferase (thioester-hydrolysing, 1-carboxyethyl-forming) (EC 2.3.3.5, 4.1.3.31), encoded by prpC [ambt_01725]. KEGG R00931.
- Electron-transferring flavoprotein + propionyl-CoA(4-) <-> a reduced electron-transfer flavoprotein + acryloyl-CoA(4-) in the intracellular. Propanoyl-CoA:(acceptor) 2,3-oxidoreductase (EC 1.3.8.7, 1.3.99.3), encoded by AMBT_RS06355 [ambt_06540]. KEGG R04432.
- H(+) + malonyl-CoA(5-) + ADP + phosphate <-> acetyl-CoA(4-) + ATP + bicarbonate in the intracellular. Acetyl-CoA:carbon-dioxide ligase (ADP-forming) (EC 6.4.1.2), encoded by accD [ambt_05065] or accA [ambt_13630] or accB [ambt_21040] or accC [ambt_21045]. KEGG R00742.
- methylglyoxal + phosphate <-> glycerone phosphate in the intracellular. glycerone-phosphate phosphate-lyase (methylglyoxal-forming) (EC 4.2.3.3), encoded by AMBT_RS15830 [ambt_16070] or MetaCyc_GHV1_3230_MONOMER. KEGG R01016.
- ATP + propionate <-> propanoyl phosphate + ADP in the intracellular. ATP:propanoate phosphotransferase (EC 2.7.2.1, 2.7.2.15), encoded by AMBT_RS11180 [ambt_11430] or MetaCyc_GHV1_2292_MONOMER. KEGG R01353.
- NH4(+) + 2-oxobutanoate <-> 1-aminocyclopropanecarboxylic acid zwitterion + H2O in the intracellular. 1-aminocyclopropane-1-carboxylate aminohydrolase (isomerizing) (EC 3.5.99.7), encoded by AMBT_RS01855 [ambt_01865]. KEGG R00997.
- ADP + phosphate + succinyl-CoA(5-) <-> CoA + succinate(2-) + ATP in the intracellular. Succinate:CoA ligase (ADP-forming) (EC 6.2.1.4, 6.2.1.5), encoded by sucC [ambt_07585] or sucD [ambt_07590]. KEGG R00405.
- H(+) + CoA + succinate(2-) + GTP <-> GDP(2-) + phosphate + succinyl-CoA(5-) in the intracellular. Succinate:CoA ligase (GDP-forming) (EC 6.2.1.4), encoded by sucC [ambt_07585] or sucD [ambt_07590]. KEGG R00432.